Pathway: Phosphonate and phosphinate metabolism - Streptantibioticus cattleyicolor NRRL 8057 = DSM 46488
KEGG pathway sct00440
Organism: Streptantibioticus cattleyicolor NRRL 8057 = DSM 46488 (Prokaryotes > Bacteria > Actinomycetota > Streptantibioticus)
Derived from the reference map by orthology, which does not show that the pathway is active here.
Class: Metabolism > Metabolism of other amino acids

Reactions
- Demethylphosphinothricin => N-Acetyldemethylphosphinothricin. Demethylphosphinothricin + Acetyl-CoA <=> N-Acetyldemethylphosphinothricin + CoA (R08871, EC 2.3.1.183). Catalysed by phosphinothricin acetyltransferase: bar (SCAT_p1305).
- L-Phosphinothricin => N-Acetylphosphinothricin. Acetyl-CoA + L-Phosphinothricin <=> CoA + N-Acetylphosphinothricin (R08938, EC 2.3.1.183). Catalysed by phosphinothricin acetyltransferase: bar.
- N-Monomethyl-2-aminoethylphosphonate => Phosphonoacetaldehyde. N-Monomethyl-2-aminoethylphosphonate + Oxygen + H2O <=> Phosphonoacetaldehyde + Methylamine + Hydrogen peroxide (R13384, EC 1.5.3.27). Catalysed by 2-(methylaminoethyl)phosphonate oxidase: SCAT_1911.
- 2-Aminoethylphosphonate => Phosphonoacetaldehyde. 2-Aminoethylphosphonate + Oxygen + H2O <=> Phosphonoacetaldehyde + Ammonia + Hydrogen peroxide (R13389, EC 1.5.3.27). Catalysed by 2-(methylaminoethyl)phosphonate oxidase: SCAT_1911.
